L-lysine degradation via saccharopine pathway in Blastomyces percursus

Class: Amino-acid degradation. Proteins placed by automatic annotation (unreviewed entries).

Other members. Genes: ACJ73_06677 (A0A1J9Q078)
